A KEGG organism pathway
Organism: Alistipes shahii (Prokaryotes > Bacteria > Bacteroidota > Alistipes)
The steps and any description are KEGG's general ones. This genome's genes are matched to them by orthology.

[Genes]
* AL1_23010: enolase [K01689; EC 4.2.1.11]
* AL1_10830: polyribonucleotide nucleotidyltransferase [K00962; EC 2.7.7.8]
* AL1_25290: RNAse R [K12573; EC 3.1.13.1]
* AL1_14160: Superfamily II DNA and RNA helicases [K05592; EC 5.6.2.7]
* AL1_13350: ATP-dependent DNA helicase RecQ [K03654; EC 5.6.2.4]
* AL1_07600: Predicted hydrolase of the metallo-beta-lactamase superfamily [K12574; EC 3.1.-.-]
* AL1_31890: 6-phosphofructokinase [K00850; EC 2.7.1.11]
* AL1_23030: chaperonin GroL [K04077; EC 5.6.1.7]

Name of this pathway: RNA degradation - Alistipes shahii
KEGG pathway ash03018
Class: Genetic Information Processing > Folding, sorting and degradation

The correct processing, quality control and turnover of cellular RNA molecules are critical to many aspects in the expression of genetic information. In eukaryotes, two major pathways of mRNA decay exist and both pathways are initiated by poly(A) shortening of the mRNA. In the 5' to 3' pathway, this is followed by decapping which then permits the 5' to 3' exonucleolytic degradation of transcripts. In the 3' to 5' pathway, the exosome, a large multisubunit complex, plays a key role. The exosome exists in archaeal cells, too. In bacteria, endoribonuclease E, a key enzyme involved in RNA decay and processing, organizes a protein complex called degradosome. RNase E or R interacts with the phosphate-dependent exoribonuclease polynucleotide phosphorylase, DEAD-box helicases, and additional factors in the RNA-degrading complex.
